UMP biosynthesis via de novo pathway in Sphingobium fontiphilum

Class: Pyrimidine metabolism. Proteins placed by automatic annotation (unreviewed entries).

Sub-pathway: (S)-dihydroorotate from bicarbonate
Step 1 of 3: carbamoyl-phosphate synthase (glutamine-hydrolyzing) (EC 6.3.5.5); glutaminase (EC 3.5.1.2). Genes: carA (GGR44_000623, A0A7W6DE20)
  hydrogencarbonate + L-glutamine + 2 ATP + H2O = carbamoyl phosphate + L-glutamate + 2 ADP + phosphate + 2 H(+) [RHEA:18633]
  L-glutamine + H2O = L-glutamate + NH4(+) [RHEA:15889]
Step 1 of 3: carbamoyl-phosphate synthase (glutamine-hydrolyzing) (EC 6.3.5.5); carbamoyl-phosphate synthase (ammonia) (EC 6.3.4.16). Genes: carB (GGR44_000615, A0A7W6DL10)
  hydrogencarbonate + L-glutamine + 2 ATP + H2O = carbamoyl phosphate + L-glutamate + 2 ADP + phosphate + 2 H(+) [RHEA:18633]
  hydrogencarbonate + NH4(+) + 2 ATP = carbamoyl phosphate + 2 ADP + phosphate + 2 H(+) [RHEA:18029]
Step 2 of 3: aspartate carbamoyltransferase (EC 2.1.3.2). Genes: pyrB (GGR44_000581, A0A7W6DCY2)
  carbamoyl phosphate + L-aspartate = N-carbamoyl-L-aspartate + phosphate + H(+) [RHEA:20013]

Sub-pathway: orotate from (S)-dihydroorotate (quinone route)
Step 1 of 1: dihydroorotate dehydrogenase (quinone) (EC 1.3.5.2). Genes: pyrD (GGR44_001603, A0A7W6DMY4)
  (S)-dihydroorotate + a quinone = orotate + a quinol [RHEA:30187]

Sub-pathway: UMP from orotate
Step 1 of 2: orotate phosphoribosyltransferase (EC 2.4.2.10). Genes: pyrE (GGR44_001744, A0A7W6GNR4)
  orotidine 5'-phosphate + diphosphate = orotate + 5-phospho-alpha-D-ribose 1-diphosphate [RHEA:10380]
Step 2 of 2: orotidine-5'-phosphate decarboxylase (EC 4.1.1.23). Genes: pyrF (GGR44_000307, A0A7W6DCC9)
  orotidine 5'-phosphate + H(+) = UMP + CO2 [RHEA:11596]
